A KEGG organism pathway
Organism: Corynebacterium genitalium (Prokaryotes > Bacteria > Actinomycetota > Corynebacterium)
The steps and any description are KEGG's general ones. This genome's genes are matched to them by orthology.

## Reaction sequence 1
1. beta-D-Glucose 6-phosphate => D-Glucono-1,5-lactone 6-phosphate. beta-D-Glucose 6-phosphate + NADP+ <=> D-Glucono-1,5-lactone 6-phosphate + NADPH + H+ (R02736, EC 1.1.1.363, 1.1.1.49). Catalysed by glucose-6-phosphate 1-dehydrogenase: zwf (KBP53_06260). Alternatively: beta-D-Glucose 6-phosphate + NAD+ <=> D-Glucono-1,5-lactone 6-phosphate + NADH + H+ (R10907, EC 1.1.1.363). Catalysed by glucose-6-phosphate 1-dehydrogenase: zwf.
2. D-Glucono-1,5-lactone 6-phosphate => 6-Phospho-D-gluconate. D-Glucono-1,5-lactone 6-phosphate + H2O <=> 6-Phospho-D-gluconate (R02035, EC 3.1.1.31). Catalysed by 6-phosphogluconolactonase: pgl (KBP53_06270).
3. 6-Phospho-D-gluconate => D-Ribulose 5-phosphate. 6-Phospho-D-gluconate + NADP+ <=> D-Ribulose 5-phosphate + CO2 + NADPH + H+ (R01528, EC 1.1.1.44). Catalysed by 6-phosphogluconate dehydrogenase: gndA (KBP53_05865). Alternatively: 6-Phospho-D-gluconate + NAD+ <=> D-Ribulose 5-phosphate + CO2 + NADH + H+ (R10221, EC 1.1.1.343). Catalysed by 6-phosphogluconate dehydrogenase: gndA.
4. D-Ribulose 5-phosphate <=> D-Xylulose 5-phosphate (R01529, EC 5.1.3.1). Catalysed by ribulose-phosphate 3-epimerase: rpe (KBP53_06340).
5. From the product of step 3: D-Ribulose 5-phosphate <=> D-Ribose 5-phosphate. D-Ribose 5-phosphate <=> D-Ribulose 5-phosphate (R01056, EC 5.3.1.6). Catalysed by ribose 5-phosphate isomerase B: KBP53_08930.
6. D-Ribose 5-phosphate + D-Xylulose 5-phosphate <=> Sedoheptulose 7-phosphate + D-Glyceraldehyde 3-phosphate. Sedoheptulose 7-phosphate + D-Glyceraldehyde 3-phosphate <=> D-Ribose 5-phosphate + D-Xylulose 5-phosphate (R01641, EC 2.2.1.1). Catalysed by transketolase: tkt (KBP53_06250).
7. Sedoheptulose 7-phosphate + D-Glyceraldehyde 3-phosphate <=> D-Erythrose 4-phosphate + D-Fructose 6-phosphate (R08575, EC 2.2.1.2). Catalysed by transaldolase: tal (KBP53_06255).
8. D-Erythrose 4-phosphate + D-Xylulose 5-phosphate <=> D-Fructose 6-phosphate + D-Glyceraldehyde 3-phosphate. D-Fructose 6-phosphate + D-Glyceraldehyde 3-phosphate <=> D-Erythrose 4-phosphate + D-Xylulose 5-phosphate (R01067, EC 2.2.1.1). Catalysed by transketolase: tkt.
9. D-Fructose 6-phosphate <=> alpha-D-Glucose 6-phosphate. alpha-D-Glucose 6-phosphate <=> D-Fructose 6-phosphate (R13199, EC 5.3.1.9). Catalysed by glucose-6-phosphate isomerase: pgi (KBP53_03495).
10. alpha-D-Glucose 6-phosphate <=> beta-D-Glucose 6-phosphate (R02739, EC 5.3.1.9). Catalysed by glucose-6-phosphate isomerase: pgi.

## Reaction sequence 2 (genes listed for only part of it)
1. D-Ribulose 5-phosphate + Formaldehyde <=> D-arabino-Hex-3-ulose 6-phosphate. Reaction R05338. No gene is listed for this step.
2. D-arabino-Hex-3-ulose 6-phosphate <=> D-Fructose 6-phosphate. Reaction R05339. No gene is listed for this step.
3. D-Fructose 6-phosphate => D-Fructose 1,6-bisphosphate. ATP + D-Fructose 6-phosphate <=> ADP + D-Fructose 1,6-bisphosphate (R00756, EC 2.7.1.11). Catalysed by ATP-dependent phosphofructokinase / diphosphate-dependent phosphofructokinase: KBP53_05085.
4. D-Fructose 1,6-bisphosphate <=> D-Glyceraldehyde 3-phosphate. D-Fructose 1,6-bisphosphate <=> Glycerone phosphate + D-Glyceraldehyde 3-phosphate (R01068, EC 4.1.2.13). Catalysed by fructose-bisphosphate aldolase, class II: fbaA (KBP53_10160).

## Further reactions
  D-Ribose 5-phosphate <=> 5-Phospho-alpha-D-ribose 1-diphosphate. ATP + D-Ribose 5-phosphate <=> AMP + 5-Phospho-alpha-D-ribose 1-diphosphate (R01049, EC 2.7.6.1). Catalysed by ribose-phosphate pyrophosphokinase: KBP53_03940.
  D-Fructose 6-phosphate <=> D-Fructose 1,6-bisphosphate. Diphosphate + D-Fructose 6-phosphate <=> Orthophosphate + D-Fructose 1,6-bisphosphate (R00764, EC 2.7.1.90). Catalysed by ATP-dependent phosphofructokinase / diphosphate-dependent phosphofructokinase: KBP53_05085.
  D-Fructose 1,6-bisphosphate => D-Fructose 6-phosphate. D-Fructose 1,6-bisphosphate + H2O <=> D-Fructose 6-phosphate + Orthophosphate (R00762, EC 3.1.3.11). Catalysed by fructose-1,6-bisphosphatase II: glpX (KBP53_04105).
  alpha-D-Glucose 6-phosphate <=> beta-D-Fructose 6-phosphate (R02740, EC 5.3.1.9). Catalysed by glucose-6-phosphate isomerase: pgi.
  D-Ribose <=> D-Ribose 5-phosphate. ATP + D-Ribose <=> ADP + D-Ribose 5-phosphate (R01051, EC 2.7.1.15). Catalysed by ribokinase: KBP53_08555.
  alpha-D-Ribose 1-phosphate <=> D-Ribose 5-phosphate (R01057, EC 5.4.2.2). Catalysed by phosphoglucomutase: pgm (KBP53_09355).
  2-Deoxy-D-ribose 5-phosphate <=> D-Glyceraldehyde 3-phosphate. 2-Deoxy-D-ribose 5-phosphate <=> D-Glyceraldehyde 3-phosphate + Acetaldehyde (R01066, EC 4.1.2.4). Catalysed by deoxyribose-phosphate aldolase: KBP53_01175.
  Deoxyribose <=> 2-Deoxy-D-ribose 5-phosphate. 2-Deoxy-D-ribose 5-phosphate + ADP <=> Deoxyribose + ATP (R02750, EC 2.7.1.15). Catalysed by ribokinase: KBP53_08555.

The pathway described above: Pentose phosphate pathway - Corynebacterium genitalium
KEGG pathway cgp00030
Class: Metabolism > Carbohydrate metabolism

The pentose phosphate pathway is a process of glucose turnover that produces NADPH as reducing equivalents and pentoses as essential parts of nucleotides. There are two different phases in the pathway. One is irreversible oxidative phase in which glucose-6P is converted to ribulose-5P by oxidative decarboxylation, and NADPH is generated. The other is reversible non-oxidative phase in which phosphorylated sugars are interconverted to generate xylulose-5P, ribulose-5P, and ribose-5P. Phosphoribosyl pyrophosphate (PRPP) formed from ribose-5P is an activated compound used in the biosynthesis of histidine and purine/pyrimidine nucleotides. This pathway map also shows the Entner-Doudoroff pathway where 6-P-gluconate is dehydrated and then cleaved into pyruvate and glyceraldehyde-3P.

## Modules complete in this genome
  Pentose phosphate pathway (Pentose phosphate cycle) (M00004)
  PRPP biosynthesis, ribose-5P => PRPP (M00005)
  Pentose phosphate pathway, oxidative phase, glucose-6P => ribulose-5P (M00006)
  Pentose phosphate pathway, non-oxidative phase, fructose-6P => ribose-5P (M00007)
